gibberellin biosynthesis I (non C-3, non C-13 hydroxylation)

Organism: Kalanchoe fedtschenkoi
Source: KfedtschenkoiCyc enzyme list, placed on PMN pathways by enzyme name (computationally predicted pathway/genome database)

Reactions in order:
1. gibberellin A12 + 2-oxoglutarate + dioxygen => gibberellin A15 (open lactone form) + succinate + CO2 (EC 1.14.11; RXN1F-162)
   enzyme: (gibberellin-12), 2-oxoglutarate:oxygen oxidoreductase, encoded by Kaladp0096s0041, Kaladp0008s0558, Kaladp0030s0064, Kaladp0093s0048
2. gibberellin A15 (open lactone form) + dioxygen + 2-oxoglutarate => gibberellin A24 + H2O + CO2 + succinate (EC 1.14.11; RXN1F-163)
   enzyme: (gibberellin-15), 2-oxoglutarate:oxygen oxidoreductase, encoded by Kaladp0096s0041, Kaladp0008s0558, Kaladp0030s0064, Kaladp0093s0048
3. gibberellin A24 + dioxygen + 2-oxoglutarate => H+ + gibberellin A9 + 2 CO2 + succinate (EC 1.14.11; RXN1F-164)
   enzyme: (gibberellin-24), 2-oxoglutarate:oxygen oxidoreductase, encoded by Kaladp0026s0082, Kaladp0096s0041, Kaladp0008s0558, Kaladp0030s0064, Kaladp0515s0121, Kaladp0039s0578, Kaladp0093s0048, Kaladp0002s0094, Kaladp0058s0438, Kaladp0058s0440
4. gibberellin A9 + 2-oxoglutarate + dioxygen => gibberellin A4 + succinate + CO2 (EC 1.14.11; RXN1F-165)
   no enzyme is linked to this step in the database
5. gibberellin A24 + 2-oxoglutarate + dioxygen => H+ + gibberellin A25 + CO2 + succinate (EC 1.14.11; RXN1F-99)
   no enzyme is linked to this step in the database
   follows step 2
6. gibberellin A25 + 2-oxoglutarate + dioxygen => gibberellin A13 + succinate + CO2 (EC 1.14.11; RXN-6541)
   no enzyme is linked to this step in the database
7. gibberellin A24 + 2-oxoglutarate + dioxygen => gibberellin A36 + succinate + CO2 (EC 1.14.11; RXN-6523)
   no enzyme is linked to this step in the database
   follows step 2

Genes (10): Kaladp0096s0041, Kaladp0008s0558, Kaladp0030s0064, Kaladp0093s0048, Kaladp0026s0082, Kaladp0515s0121, Kaladp0039s0578, Kaladp0002s0094, Kaladp0058s0438, Kaladp0058s0440

Identifier: PWY-5070
Synonyms: gibberellin biosynthesis I (late C-3 hydroxylation); gibberellin biosynthesis I (late C-13 hydroxylation)
Pathway class: Gibberellin biosynthesis
Linked pathways: gibberellin A12 -> GA12 biosynthesis
Evidence in the reference record: experimental
References: PMID 5638147, 11986764, 15075394

Summary (from the reference record of this pathway):
General Information: At the time of this review, 136 fully characterized gibberellins (starting with GA1 [PMID 5638147]) have been identified in more than a hundred vascular plant species, seven bacteria and seven fungi [PMID 11986764]. Of these gibberellins only a few have biological activity. Many of the GAs identified early in the history of the discovery of these hormones are the ones which possess the highest biological activity. These include GA1, GA3, GA4, GA5, GA6 and GA7. GA1 is the most active GA for stem elongation in Zea mays and Pisum sativum, while GA4 is the most active GA in Cucurbitaceae and in Arabidopsis thaliana. GA3 (gibberellic acid), on the other hand, has been identified in more than 40 plants and is the major GA in the fungus Gibberella fujikuroi. GA3 is used commercially to promote seed germination, stem elongation and fruit growth. In Lolium, GA5 and GA6 have been shown to enhance flowering, whilst GA1 and GA4 enhanced stem elongation [PMID 12475622]. Gibberellins are diterpenes which, in higher plants, are synthesized in the plastids from glyceraldehyde-3-phosphate and pyruvate via the isopentenyl diphosphate (IPP). They all have either 19 or 20 carbon units grouped into either four or five ring systems (see C20 skeleton and C19 skeleton, respectively). The fifth ring is a lactone ring. GAs containing a tetracyclic ent-gibberellane structure (C20 skeleton) are called C20-GAs, whereas GAs containing a pentacyclic 20-nor-ent-gibberellane structure (C19 skeleton) are called C19-GAs. C20-GAs do not usually have biological activity but can be metabolized to active C19-GAs (note that not all C19-GAs are bioactive). Gibberellins are believed to be synthesized in young tissues of the shoot and also the developing seed. It is uncertain whether young root tissues also produce gibberellins. There is also some evidence that leaves may be the source of some biosynthesis. Active gibberellins show many physiological effects, each depending on the type of gibberellin present as well as the species of plant. Some of the physiological processes stimulated by gibberellins are: i) stimulation of stem elongation by stimulating cell division and elongation, ii) stimulation of bolting/flowering in response to long days, iii) interruption of seed dormancy in plants requiring stratification or light to induce germination, iv) stimulation of enzyme production (α-amylases) in germinating cereal grains for mobilization of seed reserves, v) induction of maleness in dioecious flowers (sex expression), vi) parthenocarpic (seedless) fruit development, and vii) delay of senescence in leaves and citrus fruits. Certain commercial chemicals which are used to stunt growth do so in part because they block the synthesis of gibberellins. Some of these chemicals are phosphon D, amo-1618, cycocel, ancymidol and paclobutrazol (more inhibitors of GA biosynthesis can be found in ). During active growth, the plant will maintain giberellin homeostasis by metabolizing most gibberellins by rapid hydroxylation to inactive conjugates. Active gibberellin A3 is degraded much slower which helps to explain the symptoms observed in the disease bakanae caused by the rice pathogen Gibberella fujikuroi. This pathogen produces large amounts of GA3 which it secretes. Inactive conjugates might be stored or translocated via the phloem and xylem before their release (activation) at the proper time and in the proper tissue. This Pathways: GA12, the first true gibberellin is synthesized in plastids (see GA12 biosynthesis). It is then further oxidized in the cytosol to a wide range of gibberellins. Depending on the sequence of hydroxylation at the 3β- and 13-positions, parallel pathways branch from GA12 to the C19-GAs, the number and prevalence of these branch pathways varying from species to species. The presence of the non 3, 13-hydroxylation branch pathway (also known as late 3, 13-hydroxylation), a pathway originating from GA12 and leading to the hydroxylated C19 GA4 has been demonstrated in many species including rice, wheat and Arabidopsis thaliana [PMID 15075394, 16160850, 2236013]. Enzymes: The reactions of this pathway are catalyzed by 2-oxoglutarate-dependent dioxygenases. The first enzyme, gibberellin 20-oxidase, catalyzes the removal of C-20, thereby forming the C19-skeleton in GA4. This enzyme performs the sequential oxidation of C-20 to the alcohol and aldehyde, followed by the removal of the C atom through formation of the 4, 10-lactone ring. The alcohol intermediate (GA15) must be in its open lactone form (free alcohol) to be catalyzed by the enzyme. It is however extracted from plants in its closed δ-lactone form (gibberellin A15 (closed lactone form)) which is no longer oxidized by GA20-oxidases. Although it is not certain whether this form occurs naturally in planta or is an artifact of the extraction procedure, it is interesting to note that spinach cell-free extracts contain an enzyme able to catalyze the conversion of the δ-lactone form to its free alcohol form. Additional oxidation reactions leading to the formation of growth-active GAs such as GA4 are performed by gibberellin 3-oxidases which, depending on the species, are varyingly regiospecific.
